Organism: Ancylomarina longa. Proteins placed by automatic annotation (unreviewed entries).

Sub-pathway: 1-deoxy-D-xylulose 5-phosphate from D-glyceraldehyde 3-phosphate and pyruvate
Step 1 of 1: 1-deoxy-D-xylulose-5-phosphate synthase (EC 2.2.1.7). Genes: dxs (DLK05_08585, A0A434AVH5)
  D-glyceraldehyde 3-phosphate + pyruvate + H(+) = 1-deoxy-D-xylulose 5-phosphate + CO2 [RHEA:12605]

Pathway: 1-deoxy-D-xylulose 5-phosphate biosynthesis (metabolic intermediate biosynthesis) in Ancylomarina longa.
